A KEGG organism pathway
Organism: Methanobrevibacter sp. YE315 (Prokaryotes > Archaea > Methanobacteriota > Methanobrevibacter)
Projected from a reference pathway through KEGG orthologs, so not all of it need apply to this organism.

Reaction sequence 1
Step 1: L-Aspartate => Iminoaspartate. L-Aspartate + NAD+ <=> Iminoaspartate + NADH + H+ (R07410, EC 1.4.1.21). Catalysed by aspartate dehydrogenase: TL18_02580. Alternatively: L-Aspartate + NADP+ <=> Iminoaspartate + NADPH + H+ (R07407, EC 1.4.1.21). Catalysed by aspartate dehydrogenase: TL18_02580.
Step 2: Iminoaspartate => Quinolinate. Quinolinate + 2 H2O + Orthophosphate <=> Iminoaspartate + Glycerone phosphate (R04292, EC 2.5.1.72). Catalysed by quinolinate synthase: TL18_02370.
Step 3: Quinolinate => Nicotinate D-ribonucleotide. Nicotinate D-ribonucleotide + Diphosphate + CO2 <=> Quinolinate + 5-Phospho-alpha-D-ribose 1-diphosphate (R03348, EC 2.4.2.19). Catalysed by nicotinate-nucleotide pyrophosphorylase (carboxylating): TL18_02385.
Step 4: Nicotinate D-ribonucleotide <=> Deamino-NAD+. ATP + Nicotinate D-ribonucleotide <=> Diphosphate + Deamino-NAD+ (R03005, EC 2.7.7.1). Catalysed by nicotinamide-nucleotide adenylyltransferase: TL18_05675.
Step 5: Deamino-NAD+ => NAD+. ATP + Deamino-NAD+ + Ammonia <=> AMP + Diphosphate + NAD+ (R00189, EC 6.3.1.5). Catalysed by NAD+ synthase: TL18_10145.

Further reactions
  Nicotinate D-ribonucleotide => Nicotinate D-ribonucleoside. Nicotinate D-ribonucleotide + H2O <=> Nicotinate D-ribonucleoside + Orthophosphate (R03346, EC 3.1.3.5). Catalysed by 5'/3'-nucleotidase: TL18_04990, TL18_10380.
  Deamino-NAD+ => Nicotinate D-ribonucleotide. Deamino-NAD+ + H2O <=> AMP + Nicotinate D-ribonucleotide (R03004, EC 3.6.1.22). Catalysed by NAD+ diphosphatase: TL18_04230.
  NAD+ => Nicotinamide D-ribonucleotide. NAD+ + H2O <=> AMP + Nicotinamide D-ribonucleotide (R00103, EC 3.6.1.22). Catalysed by NAD+ diphosphatase: TL18_04230.
  Nicotinamide D-ribonucleotide <=> NAD+. ATP + Nicotinamide D-ribonucleotide <=> Diphosphate + NAD+ (R00137, EC 2.7.7.1). Catalysed by nicotinamide-nucleotide adenylyltransferase: TL18_05675.
  NAD+ => NADP+. ATP + NAD+ <=> ADP + NADP+ (R00104, EC 2.7.1.23). Catalysed by NAD+ kinase: TL18_08525.
  NAD+ => Nicotinamide. NAD+ + Histone N6-acetyl-L-lysine + H2O <=> Nicotinamide + Histone-L-lysine + O-Acetyl-ADP-ribose + H+ (R10633, EC 2.3.1.286). Catalysed by NAD-dependent protein deacetylase/lipoamidase: TL18_09655.
  NAD+ => Nicotinamide. NAD+ + Protein N6-acetyl-L-lysine + H2O <=> Nicotinamide + Protein lysine + O-Acetyl-ADP-ribose + H+ (R10634, EC 2.3.1.286). Catalysed by NAD-dependent protein deacetylase/lipoamidase: TL18_09655.
  Nicotinamide D-ribonucleotide <=> Nicotinamide. Nicotinamide D-ribonucleotide + Diphosphate <=> Nicotinamide + 5-Phospho-alpha-D-ribose 1-diphosphate (R01271, EC 2.4.2.12). Catalysed by nicotinamide phosphoribosyltransferase: TL18_04385.
  Nicotinamide D-ribonucleotide => Nicotinamide-beta-riboside. Nicotinamide D-ribonucleotide + H2O <=> Nicotinamide-beta-riboside + Orthophosphate (R02323, EC 3.1.3.5). Catalysed by 5'/3'-nucleotidase: TL18_04990, TL18_10380.

The pathway described above: Nicotinate and nicotinamide metabolism - Methanobrevibacter sp. YE315
KEGG pathway meye00760
Class: Metabolism > Metabolism of cofactors and vitamins
